One subsystem of Aeromonas_bestiarum_S11_bc11_testmultiplegenomes (TheMEMOLab/SalmonMicrobialGenomeAtlas_SMGA), a genome-scale metabolic model of Aeromonas bestiarum: 12 reactions and 19 genes.

reaction | equation | compartment | EC | gene rule | PMID
Adenosine Deaminase | Adenosine + Water + proton => Inosine + Ammonium | cytosol | 3.5.4.4 | Aeromonas_bestiarum_S11_bc11__testmultiplegenomes.RAST.CDS.178 or Aeromonas_bestiarum_S11_bc11__testmultiplegenomes.RAST.CDS.2995 | -
Purine-Nucleoside Phosphorylase (Inosine) | Inosine + hydrogenphosphate <=> Hypoxanthine + alpha-D-Ribose 1-phosphate | cytosol | 2.4.2.1, 2.4.2.15 | (Aeromonas_bestiarum_S11_bc11__testmultiplegenomes.RAST.CDS.4210 or Aeromonas_bestiarum_S11_bc11__testmultiplegenomes.RAST.CDS.1701) or Aeromonas_bestiarum_S11_bc11__testmultiplegenomes.RAST.CDS.1336 | -
Purine-Nucleoside Phosphorylase (Deoxyinosine) | Deoxyinosine + hydrogenphosphate <=> 2-Deoxy-D-ribose 1-phosphate + Hypoxanthine | cytosol | 2.4.2.1, 2.4.2.4 | (Aeromonas_bestiarum_S11_bc11__testmultiplegenomes.RAST.CDS.1701 or Aeromonas_bestiarum_S11_bc11__testmultiplegenomes.RAST.CDS.4210) or Aeromonas_bestiarum_S11_bc11__testmultiplegenomes.RAST.CDS.1336 | -
Purine-Nucleoside Phosphorylase (Deoxyadenosine) | 2-deoxyadenosine + hydrogenphosphate <=> 2-Deoxy-D-ribose 1-phosphate + Adenine | cytosol | 2.4.2.1 | (Aeromonas_bestiarum_S11_bc11__testmultiplegenomes.RAST.CDS.4210 or Aeromonas_bestiarum_S11_bc11__testmultiplegenomes.RAST.CDS.1701) or Aeromonas_bestiarum_S11_bc11__testmultiplegenomes.RAST.CDS.1336 | -
Purine-Nucleoside Phosphorylase (Deoxyguanosine) | Deoxyguanosine + hydrogenphosphate <=> 2-Deoxy-D-ribose 1-phosphate + Guanine | cytosol | 2.4.2.1, 2.4.2.4 | (Aeromonas_bestiarum_S11_bc11__testmultiplegenomes.RAST.CDS.1701 or Aeromonas_bestiarum_S11_bc11__testmultiplegenomes.RAST.CDS.4210) or Aeromonas_bestiarum_S11_bc11__testmultiplegenomes.RAST.CDS.1336 | -
Guanine Deaminase | Guanine + Water + proton => Ammonium + Xanthine | cytosol | 3.5.4.3 | Aeromonas_bestiarum_S11_bc11__testmultiplegenomes.RAST.CDS.3190 or Aeromonas_bestiarum_S11_bc11__testmultiplegenomes.RAST.CDS.2674 | -
xanthine phosphoribosyltransferase | 5-Phospho-alpha-D-ribose 1-diphosphate + Xanthine => Diphosphate + Xanthosine 5-phosphate | cytosol | 2.4.2.22, 2.4.2.8 | Aeromonas_bestiarum_S11_bc11__testmultiplegenomes.RAST.CDS.3976 | -
Xanthine:NAD+ Oxidoreductase | Water + Nicotinamide adenine dinucleotide + Xanthine => proton + Nicotinamide adenine dinucleotide - reduced + Urate | cytosol | - | Aeromonas_bestiarum_S11_bc11__testmultiplegenomes.RAST.CDS.2671 and Aeromonas_bestiarum_S11_bc11__testmultiplegenomes.RAST.CDS.2672 and Aeromonas_bestiarum_S11_bc11__testmultiplegenomes.RAST.CDS.2670 | -
Purine-Nucleoside Phosphorylase (Guanosine) | Guanosine + hydrogenphosphate <=> Guanine + alpha-D-Ribose 1-phosphate | cytosol | 2.4.2.1, 2.4.2.15 | (Aeromonas_bestiarum_S11_bc11__testmultiplegenomes.RAST.CDS.4210 or Aeromonas_bestiarum_S11_bc11__testmultiplegenomes.RAST.CDS.1701) or Aeromonas_bestiarum_S11_bc11__testmultiplegenomes.RAST.CDS.1336 | -
Ap5A hydrolase | P1,P5-Bis(5-adenosyl) pentaphosphate + Water => ADP + ATP + 2 proton | cytosol | 3.6.1.61 | Aeromonas_bestiarum_S11_bc11__testmultiplegenomes.RAST.CDS.1310 | -
5-Nucleotidase (IMP) | Water + IMP => Inosine + hydrogenphosphate | cytosol | 3.1.3.5, 3.1.3.99 | Aeromonas_bestiarum_S11_bc11__testmultiplegenomes.RAST.CDS.1192 or (Aeromonas_bestiarum_S11_bc11__testmultiplegenomes.RAST.CDS.3863 or Aeromonas_bestiarum_S11_bc11__testmultiplegenomes.RAST.CDS.2806 or Aeromonas_bestiarum_S11_bc11__testmultiplegenomes.RAST.CDS.1543) or (Aeromonas_bestiarum_S11_bc11__testmultiplegenomes.RAST.CDS.1895 or Aeromonas_bestiarum_S11_bc11__testmultiplegenomes.RAST.CDS.1192 or Aeromonas_bestiarum_S11_bc11__testmultiplegenomes.RAST.CDS.345) | -
Guanosine 5-Triphosphate Pyrophosphohydrolase | GTP + Water => GMP + proton + Diphosphate | cytosol | - | Aeromonas_bestiarum_S11_bc11__testmultiplegenomes.RAST.CDS.1185 | -

Subsystem: Purine catabolism